Organism: Mesonia algae. Proteins placed by automatic annotation (unreviewed entries).

Sub-pathway: (S)-dihydroorotate from bicarbonate
Step 1 of 3: carbamoyl-phosphate synthase (glutamine-hydrolyzing) (EC 6.3.5.5); glutaminase (EC 3.5.1.2). Genes: carA (LX95_02600, A0A2W7HWZ1)
  hydrogencarbonate + L-glutamine + 2 ATP + H2O = carbamoyl phosphate + L-glutamate + 2 ADP + phosphate + 2 H(+) [RHEA:18633]
  L-glutamine + H2O = L-glutamate + NH4(+) [RHEA:15889]
Step 2 of 3: aspartate carbamoyltransferase (EC 2.1.3.2). Genes: pyrB (LX95_01657, A0A2W7IPL4)
  carbamoyl phosphate + L-aspartate = N-carbamoyl-L-aspartate + phosphate + H(+) [RHEA:20013]

Sub-pathway: orotate from (S)-dihydroorotate (quinone route)
Step 1 of 1: dihydroorotate dehydrogenase (quinone) (EC 1.3.5.2). Genes: pyrD (LX95_02129, A0A2W7HZ40)
  (S)-dihydroorotate + a quinone = orotate + a quinol [RHEA:30187]

Sub-pathway: UMP from orotate
Step 1 of 2: orotate phosphoribosyltransferase (EC 2.4.2.10). Genes: pyrE (LX95_02087, A0A2W7IM89)
  orotidine 5'-phosphate + diphosphate = orotate + 5-phospho-alpha-D-ribose 1-diphosphate [RHEA:10380]
Step 2 of 2: orotidine-5'-phosphate decarboxylase (EC 4.1.1.23). Genes: LX95_01989 (A0A2W7IJS9)
  orotidine 5'-phosphate + H(+) = UMP + CO2 [RHEA:11596]

Pathway: UMP biosynthesis via de novo pathway (pyrimidine metabolism) in Mesonia algae.
